Alginate biosynthesis in Agathobacter ruminis

Class: Glycan biosynthesis. Proteins placed by automatic annotation (unreviewed entries).

Other members. Genes: CSX02_04200 (A0A2G3E4M9)
